A KEGG organism pathway
Organism: Lactobacillus intestinalis (Prokaryotes > Bacteria > Bacilli > Lactobacillus)
Projected from a reference pathway through KEGG orthologs, so not all of it need apply to this organism.

[Reactions]
- Dihydropteroate => Dihydrofolate. ATP + Dihydropteroate + L-Glutamate <=> ADP + Orthophosphate + Dihydrofolate (R02237, EC 6.3.2.12, 6.3.2.17). Catalysed by dihydrofolate synthase / folylpolyglutamate synthase: KBW87_04930.
- Dihydrofolate <=> Tetrahydrofolate. Tetrahydrofolate + NAD+ <=> Dihydrofolate + NADH + H+ (R00936, EC 1.5.1.3). Catalysed by dihydrofolate reductase: KBW87_03715.
- Dihydrofolate <=> Tetrahydrofolate. Tetrahydrofolate + NADP+ <=> Dihydrofolate + NADPH + H+ (R00939, EC 1.5.1.3). Catalysed by dihydrofolate reductase: KBW87_03715.
- Dihydrofolate <=> Folate. Dihydrofolate + NAD+ <=> Folate + NADH + H+ (R02235, EC 1.5.1.3). Catalysed by dihydrofolate reductase: KBW87_03715.
- Folate => Tetrahydrofolate. Tetrahydrofolate + 2 NAD+ <=> Folate + 2 NADH + 2 H+ (R00937, EC 1.5.1.3). Catalysed by dihydrofolate reductase: KBW87_03715.
- Tetrahydrofolate <=> THF-L-glutamate. ATP + Tetrahydrofolate + L-Glutamate <=> ADP + Orthophosphate + THF-L-glutamate (R00942, EC 6.3.2.17). Catalysed by dihydrofolate synthase / folylpolyglutamate synthase: KBW87_04930.
- Folate => Tetrahydrofolate. Tetrahydrofolate + 2 NADP+ <=> Folate + 2 NADPH + 2 H+ (R00940, EC 1.5.1.3). Catalysed by dihydrofolate reductase: KBW87_03715.
- Dihydrofolate <=> Folate. Dihydrofolate + NADP+ <=> Folate + NADPH + H+ (R02236, EC 1.5.1.3). Catalysed by dihydrofolate reductase: KBW87_03715.
- 7,8-Dihydrobiopterin => Tetrahydrobiopterin. Tetrahydrobiopterin + NADP+ <=> 7,8-Dihydrobiopterin + NADPH + H+ (R11765, EC 1.5.1.3). Catalysed by dihydrofolate reductase: KBW87_03715.
- THF-polyglutamate <=> THF-polyglutamate. ATP + THF-polyglutamate(n) + L-Glutamate <=> ADP + Orthophosphate + THF-polyglutamate(n+1) (R04241, EC 6.3.2.17). Catalysed by dihydrofolate synthase / folylpolyglutamate synthase: KBW87_04930.

Name of this pathway: Folate biosynthesis - Lactobacillus intestinalis
KEGG pathway liq00790
Class: Metabolism > Metabolism of cofactors and vitamins
